MapMan bin: Chromatin organisation > nucleosome remodeling > SWI/SNF chromatin remodeling complexes > BAF-type modules
Species: Cardamine hirsuta
Database: MapMan bin assignment (PLAZA 5.0)
Identifier: 12.4.1.2
Parent bin: Chromatin organisation > nucleosome remodeling > SWI/SNF chromatin remodeling complexes
Child terms with annotated genes: Chromatin organisation > nucleosome remodeling > SWI/SNF chromatin remodeling complexes > BAF-type modules > component AN3/GIF (1); Chromatin organisation > nucleosome remodeling > SWI/SNF chromatin remodeling complexes > BAF-type modules > component BRD (3); Chromatin organisation > nucleosome remodeling > SWI/SNF chromatin remodeling complexes > BAF-type modules > component BCL7B (2); Chromatin organisation > nucleosome remodeling > SWI/SNF chromatin remodeling complexes > BAF-type modules > component GLTSCR (2)

Chromatin organisation > nucleosome remodeling > SWI/SNF chromatin remodeling complexes > BAF-type modules > component AN3/GIF (1):
CARHR185230

Chromatin organisation > nucleosome remodeling > SWI/SNF chromatin remodeling complexes > BAF-type modules > component BRD (3):
CARHR021120, CARHR069930, CARHR268360

Chromatin organisation > nucleosome remodeling > SWI/SNF chromatin remodeling complexes > BAF-type modules > component BCL7B (2):
CARHR229230 CARHR268570

Chromatin organisation > nucleosome remodeling > SWI/SNF chromatin remodeling complexes > BAF-type modules > component GLTSCR (2):
CARHR195680 CARHR077490
